Path2Models BMID000000142498: Purine metabolism
Organism: Mycoplasma haemolamae (strain Purdue)
31 reactions and 18 genes.
The model assigns no subsystems; reactions are grouped by the KEGG pathway of their KEGG reaction, so a group may be only a fragment of its pathway. Arrows are two-way because the pipeline did not curate directions.

1. ATP:pyruvate 2-O-phosphotransferase, EC 2.7.1.40
   pyruvate + ATP ⇌ H(+) + ADP + phosphoenolpyruvate  (intracellular)
   Genes: MHLP_03430

2. GTP:pyruvate 2-O-phosphotransferase, EC 2.7.1.40
   H(+) + pyruvate + GTP ⇌ H(+) + GDP(2-) + phosphoenolpyruvate  (intracellular)
   Genes: MHLP_03430

3. 2'-Deoxyguanosine 5'-diphosphate:oxidized-thioredoxin 2'-oxidoreductase, EC 1.17.4.1
   thioredoxin + GDP(2-) ⇌ thioredoxin disulfide + H2O + dGDP  (intracellular)
   Genes: MHLP_00735 or MHLP_00745

4. ATP:dGMP phosphotransferase, EC 2.7.4.12, 2.7.4.8
   dGDP + ADP ⇌ ATP + dGMP(2-)  (intracellular)
   Genes: MHLP_00575

5. dGTP:pyruvate 2-O-phosphotransferase, EC 2.7.1.40
   pyruvate + dGTP(3-) ⇌ H(+) + dGDP + phosphoenolpyruvate  (intracellular)
   Genes: MHLP_03430

6. ATP:dGDP phosphotransferase, EC 2.7.4.6
   H(+) + ATP + dGDP ⇌ dGTP(3-) + ADP  (intracellular)
   Genes: MHLP_03430

7. Deoxyguanosine 5'-triphosphate:DNA deoxynucleotidyltransferase (DNA-directed), EC 2.7.7.7
   diphosphate(3-) + DNA ⇌ dGTP(3-) + DNA  (intracellular)
   Genes: MHLP_00010 or MHLP_00700 or MHLP_00705 or MHLP_01025 or MHLP_04540

8. Deoxyadenosine 5'-triphosphate:DNA deoxynucleotidyltransferase (DNA-directed), EC 2.7.7.7
   diphosphate(3-) + DNA ⇌ dATP + DNA  (intracellular)
   Genes: MHLP_00010 or MHLP_00700 or MHLP_00705 or MHLP_01025 or MHLP_04540

9. dATP:pyruvate 2-O-phosphotransferase, EC 2.7.1.40
   pyruvate + dATP ⇌ H(+) + dADP + phosphoenolpyruvate  (intracellular)
   Genes: MHLP_03430

10. 2'-Deoxyadenosine 5'-diphosphate:oxidized-thioredoxin 2'-oxidoreductase, EC 1.17.4.1
   thioredoxin + ADP ⇌ thioredoxin disulfide + H2O + dADP  (intracellular)
   Genes: MHLP_00735 or MHLP_00745

11. ATP:dAMP phosphotransferase, EC 2.7.4.11, 2.7.4.3
   dADP + ADP ⇌ ATP + dAMP  (intracellular)
   Genes: MHLP_02615

12. ATP:dADP phosphotransferase, EC 2.7.4.6
   ATP + dADP ⇌ dATP + ADP  (intracellular)
   Genes: MHLP_03430

13. IMP:L-aspartate ligase (GDP-forming), EC 6.3.4.4
   H(+) + IMP(2-) + L-aspartate(1-) + GTP ⇌ 2 H(+) + GDP(2-) + N(6)-(1,2-dicarboxylatoethyl)-AMP(4-) + phosphate  (intracellular)
   Genes: MHLP_00320

14. ATP:GMP phosphotransferase, EC 2.7.4.8
   H(+) + GMP(3-) + ATP ⇌ GDP(2-) + ADP  (intracellular)
   Genes: MHLP_00575

15. ATP:GDP phosphotransferase, EC 2.7.4.6, 2.7.4.8
   H(+) + GTP + ADP ⇌ ATP + GDP(2-)  (intracellular)
   Genes: MHLP_03430

16. ATP:D-ribose-5-phosphate diphosphotransferase, EC 2.7.6.1
   H(+) + AMP + 5-phosphoribosyl diphosphate ⇌ ATP + D-ribose 5-phosphate  (intracellular)
   Genes: MHLP_00070

17. ATP:AMP phosphotransferase, EC 2.7.4.3
   AMP + ATP ⇌ 2 ADP  (intracellular)
   Genes: MHLP_02615

18. Deoxyinosine:orthophosphate ribosyltransferase, EC 2.4.2.1, 2.4.2.4
   hypoxanthine + 2-deoxy-alpha-D-ribose 1-phosphate(2-) ⇌ phosphate + 2'-deoxyinosine  (intracellular)
   Genes: MHLP_00195

19. Adenosine:phosphate alpha-D-ribosyltransferase, EC 2.4.2.1, 2.4.2.28
   adenosine + phosphate ⇌ adenine + alpha-D-ribose 1-phosphate(2-)  (intracellular)
   Genes: MHLP_00195

20. Deoxyadenosine:orthophosphate ribosyltransferase, EC 2.4.2.1, 2.4.2.4
   adenine + 2-deoxy-alpha-D-ribose 1-phosphate(2-) ⇌ 2'-deoxyadenosine + phosphate  (intracellular)
   Genes: MHLP_00195

21. Adenosine ribohydrolase, EC 3.2.2.1, 3.2.2.7, 3.2.2.8
   H2O + adenosine ⇌ adenine + beta-D-ribose  (intracellular)
   Genes: MHLP_00195

22. Xanthosine:orthophosphate ribosyltransferase, EC 2.4.2.-, 2.4.2.1
   9H-xanthine + alpha-D-ribose 1-phosphate(2-) ⇌ xanthosine + phosphate  (intracellular)
   Genes: MHLP_00195

23. inosine:phosphate alpha-D-ribosyltransferase, EC 2.4.2.1, 2.4.2.15, 2.4.2.44
   hypoxanthine + alpha-D-ribose 1-phosphate(2-) ⇌ inosine + phosphate  (intracellular)
   Genes: MHLP_00195

24. guanosine:phosphate alpha-D-ribosyltransferase, EC 2.4.2.1, 2.4.2.15
   guanine + alpha-D-ribose 1-phosphate(2-) ⇌ guanosine + phosphate  (intracellular)
   Genes: MHLP_00195

25. Deoxyguanosine:orthophosphate ribosyltransferase, EC 2.4.2.1, 2.4.2.4
   guanine + 2-deoxy-alpha-D-ribose 1-phosphate(2-) ⇌ 2'-deoxyguanosine + phosphate  (intracellular)
   Genes: MHLP_00195

26. ATP:ADP phosphatransferase, EC 2.4.2.12, 2.7.4.6, 3.6.4.10
   ATP + ADP ⇌ ATP + ADP  (intracellular)
   Genes: MHLP_03430

27. ATP:polynucleotide adenylyltransferase, EC 2.7.7.19, 2.7.7.48, 2.7.7.6
   ATP + A 3'-phosphopolynucleotide ⇌ diphosphate(3-) + A 3'-phosphopolynucleotide  (intracellular)
   Genes: MHLP_00520 or MHLP_02585 or MHLP_03425

28. GTP:RNA guanylyltransferase (DNA-directed), EC 2.7.7.48, 2.7.7.6
   A 3'-phosphopolynucleotide + GTP ⇌ diphosphate(3-) + A 3'-phosphopolynucleotide  (intracellular)
   Genes: MHLP_00520 or MHLP_02585 or MHLP_03425

29. Xanthosine-5'-phosphate:ammonia ligase (AMP-forming), EC 6.3.4.1, 6.3.5.2
   2 H(+) + diphosphate(3-) + GMP(3-) + AMP ⇌ NH4(+) + 5'-xanthylate(2-) + ATP  (intracellular)
   Genes: MHLP_02370

30. IMP:NAD+ oxidoreductase, EC 1.1.1.205
   H(+) + NADH(2-) + 5'-xanthylate(2-) ⇌ IMP(2-) + H2O + NAD(+)  (intracellular)
   Genes: MHLP_02365

31. Xanthosine-5'-phosphate:L-glutamine amido-ligase (AMP-forming), EC 6.3.4.1, 6.3.5.2
   H2O + 5'-xanthylate(2-) + ATP + L-glutamine zwitterion ⇌ 2 H(+) + diphosphate(3-) + GMP(3-) + AMP + L-glutamate  (intracellular)
   Genes: MHLP_02370